Organism: Digitaria exilis

Inferred computationally, by protein orthology, from the curated rice pathway; names of forms and residue numbers follow that pathway's proteins.

Steps, following the curated links (steps without a link are placed after those that make their inputs):

Reaction 1: Conversion of L-Phe into phenylpyruvate utilizing 2-oxo-glutarate
Equation: L-Phe + 2OG => L-Glu + phenylpyruvate
Location: cytosol
Where:
  L-Phe = L-phenylalanine zwitterion
  2OG = 2-oxoglutarate(2-)
  L-Glu = L-glutamate(1-)
  phenylpyruvate = keto-phenylpyruvic acid

Reaction 2: Conversion of cytosolic phenylpyruvate into phenylacetaldehyde
Equation: phenylpyruvate => CO2 + Phenylacetaldehyde
Location: cytosol
Catalysed by: PDC, phenylpyruvate decarboxylase activity (EC 4.1.1.43)
Where:
  PDC = any of Homologues of PDC2, Homologues of PDC3
  Homologues of PDC2 = any of Dexi9A01G0038590, Dexi9B01G0037530
  Homologues of PDC3 = any of Dexi2B01G0036440, Dexi2A01G0037420
Follows, from another pathway: aromatic amino acid transferase
Next: step 3

Reaction 3: Conversion of cytosolic phenylacetaldehyde into phenylethanol
Equation: Phenylacetaldehyde + NADH => NAD+ + 2-phenylethanol
Location: cytosol
Catalysed by: Homologues of ADH, alcohol dehydrogenase (NAD+) activity (EC 1.1.1.1)
Where:
  Homologues of ADH = any of Dexi8A01G0008890, Dexi8B01G0007770

Members (6): Dexi2A01G0037420, Dexi2B01G0036440, Dexi8A01G0008890, Dexi8B01G0007770, Dexi9A01G0038590, Dexi9B01G0037530

Pathway: Phenylalanine degradation III
Plant Reactome R-DEX-1119267; GO: L-phenylalanine catabolic process (GO:0006559)

Parent pathway: Amino acid catabolism